AGORA2 Dorea longicatena ERR1022475: Ubiquinone and other terpenoid-quinone biosynthesis
Organism: Dorea longicatena ERR1022475
13 reactions.

reaction | equation | compartment | EC | gene rule | PMID
Chorismate pyruvate lyase | chorismate → 4-hydroxybenzoate + Pyruvate | cytosol | 4.1.3.40 | - | -
Hydroxybenzoate octaprenyltransferase | 4-hydroxybenzoate + all-trans-Octaprenyl diphosphate → 3-Octaprenyl-4-hydroxybenzoate + Diphosphate | cytosol | 2.5.1.39 | - | -
Octaprenyl-hydroxybenzoate decarboxylase | 3-Octaprenyl-4-hydroxybenzoate + H+ → 2-Octaprenylphenol + CO2 | cytosol | 4.1.1.- | - | -
2-Octaprenylphenol hydroxylase (anaerobic) | 2-Octaprenylphenol + 2 ATP + 3 H2O + NAD+ → 2-Octaprenyl-6-hydroxyphenol + 2 ADP + 3 H+ + NADH + 2 phosphate | cytosol | - | - | -
2-octaprenyl-6-hydroxyphenol methylase | 2-Octaprenyl-6-hydroxyphenol + S-Adenosyl-L-methionine → 2-Octaprenyl-6-methoxyphenol + S-Adenosyl-L-homocysteine + H+ | cytosol | 2.1.1.222, 2.1.1.64 | - | -
2-octaprenyl-6-methoxyphenol hydroxylase (anaerobic) | 2-Octaprenyl-6-methoxyphenol + 2 ATP + 3 H2O + NAD+ → 2-Octaprenyl-6-methoxy-1,4-benzoquinol + 2 ADP + 3 H+ + NADH + 2 phosphate | cytosol | 1.14.13.- | - | -
2-Octaprenyl-6-methoxy-benzoquinol methylase | 2-Octaprenyl-6-methoxy-1,4-benzoquinol + S-Adenosyl-L-methionine → 2-Octaprenyl-3-methyl-6-methoxy- 1,4-benzoquinol + S-Adenosyl-L-homocysteine + H+ | cytosol | 2.1.1.201 | - | -
2-Octaprenyl-3-methyl-6-methoxy-1,4-benzoquinol hydroxylase (anaerobic) | 2-Octaprenyl-3-methyl-6-methoxy- 1,4-benzoquinol + 2 ATP + 3 H2O + NAD+ → 2-Octaprenyl-3-methyl-5-hydroxy-6-methoxy-1,4-benzoquinol + 2 ADP + 3 H+ + NADH + 2 phosphate | cytosol | 1.14.13.- | - | -
3-Dimethylubiquinonol 3-methyltransferase | 2-Octaprenyl-3-methyl-5-hydroxy-6-methoxy-1,4-benzoquinol + S-Adenosyl-L-methionine → S-Adenosyl-L-homocysteine + H+ + Ubiquinol-8 | cytosol | 2.1.1.64 | - | -
S-adenosylmethione:2-demthylmenaquinone methyltransferase (menaquinone 7), reversed | S-Adenosyl-L-homocysteine + H+ + Menaquinone 7 → 2-Demethylmenaquinone 7 + S-Adenosyl-L-methionine | cytosol | 2.1.1.163 | - | -
1,4-dihydroxy-2-naphthoate polyprenyltransferase | 2-Demethylmenaquinone 7 + CO2 + NADH + Diphosphate → 1,4-Dihydroxy-2-naphthoate + all-trans-Heptaprenyl diphosphate + NAD+ | cytosol | 2.5.1.74 | - | -
1,4-dihydroxy-2-naphthoate octaprenyltransferase | 1,4-Dihydroxy-2-naphthoate + H+ + all-trans-Octaprenyl diphosphate → 2-Demethylmenaquinol 8 + CO2 + Diphosphate | cytosol | 2.5.1.74 | - | -
S-adenosylmethione:2-demthylmenaquinone methyltransferase (menaquinone 8) | 2-Demethylmenaquinone 8 + S-Adenosyl-L-methionine → S-Adenosyl-L-homocysteine + H+ + Menaquinone 8 | cytosol | - | - | -